Amino acid metabolism > amino acid degradation > branched-chain amino acids > valine
Marchantia polymorpha, MapMan bin assignment (MapMan store resource 538)

Identifier: 4.6.7.6
Parent bin: Amino acid metabolism > amino acid degradation > branched-chain amino acids
Child terms with annotated genes: Amino acid metabolism > amino acid degradation > branched-chain amino acids > valine > 3-hydroxyisobutyrate dehydrogenase (HDH) (1); Amino acid metabolism > amino acid degradation > branched-chain amino acids > valine > methylmalonate-semialdehyde dehydrogenase (MMSD) (1)

Amino acid metabolism > amino acid degradation > branched-chain amino acids > valine > 3-hydroxyisobutyrate dehydrogenase (HDH) (1):
- mapoly0028s0140

Amino acid metabolism > amino acid degradation > branched-chain amino acids > valine > methylmalonate-semialdehyde dehydrogenase (MMSD) (1):
- mapoly0140s0014
